Pathway: Tyrosine metabolism - Streptococcus ferus
KEGG pathway sfer00350
Organism: Streptococcus ferus (Prokaryotes > Bacteria > Bacilli > Streptococcus)
Derived from the reference map by orthology, which does not show that the pathway is active here.
Class: Metabolism > Amino acid metabolism

## Reactions
* L-Tyrosine <=> 3-(4-Hydroxyphenyl)pyruvate. L-Tyrosine + 2-Oxoglutarate <=> 3-(4-Hydroxyphenyl)pyruvate + L-Glutamate (R00734, EC 2.6.1.9). Catalysed by histidinol-phosphate aminotransferase: hisC (NCTC12278_01245).
* Succinate semialdehyde => Succinate. Succinate semialdehyde + NAD+ + H2O <=> Succinate + NADH + H+ (R00713, EC 1.2.1.16). Catalysed by succinate-semialdehyde dehydrogenase / glutarate-semialdehyde dehydrogenase: gabD1 (NCTC12278_00067).
* Succinate semialdehyde => Succinate. Succinate semialdehyde + NADP+ + H2O <=> Succinate + NADPH + H+ (R00714, EC 1.2.1.16, 1.2.1.79). Catalysed by succinate-semialdehyde dehydrogenase / glutarate-semialdehyde dehydrogenase: gabD1.
* 3,4-Dihydroxyphenylethyleneglycol <=> 3,4-Dihydroxymandelaldehyde. 3,4-Dihydroxyphenylethyleneglycol + NAD+ <=> 3,4-Dihydroxymandelaldehyde + NADH + H+ (R04880, EC 1.1.1.1). Catalysed by acetaldehyde dehydrogenase / alcohol dehydrogenase: adhE (NCTC12278_00106).
